Rothia kristinae FDAARGOS_1001
==============================

Carbohydrate-active enzymes of this genome, by CAZy family (locus or protein name [GenBank protein]).
Taxonomy ID: 37923
Lineage: cellular organisms; Bacteria; Bacillati; Actinomycetota; Actinomycetes; Micrococcales; Micrococcaceae; Rothia
Glycoside Hydrolases (GH) in 12 proteins; GlycosylTransferases (GT) in 36 proteins; Carbohydrate Esterases (CE) in 1 proteins; Carbohydrate-Binding Modules (CBM) in 2 proteins

GH1 (1): I6H58_06325 [QQC58616.1]
GH2 (1): I6H58_00405 [QQC59509.1]
GH13 (1): I6H58_07235 [QQC58769.1]
GH15 (1): I6H58_07140 [QQC58753.1]
GH16 (1): I6H58_03410 [QQC60436.1]
GH23 (3): I6H58_04730 [QQC60463.1]; I6H58_05565 [QQC58492.1]; I6H58_03090 [QQC59956.1]
GH32 (1): I6H58_09015 [QQC59079.1]
GH65 (1): I6H58_03875 [QQC60446.1]
GH76 (1): I6H58_04445 [QQC60180.1]
GHnc+CBM50 (1): I6H58_03230 [QQC60427.1]
GT1 (2): I6H58_03375 (fragment) [QQC60003.1]; I6H58_03370 (fragment) [QQC60002.1]
GT2 (9): I6H58_06290 [QQC58609.1]; I6H58_03480 [QQC60021.1]; I6H58_06040 [QQC58569.1]; I6H58_03350 [QQC59999.1]; I6H58_01015 [QQC60380.1]; I6H58_10330 [QQC59318.1]; I6H58_06350 [QQC60499.1]; I6H58_06030 [QQC58568.1]; I6H58_03470 [QQC60019.1]
GT2+GT2 (2): I6H58_10545 [QQC59354.1]; I6H58_03515 [QQC60028.1]
GT4 (13): I6H58_03555 (fragment) [QQC60034.1]; I6H58_03905 [QQC60095.1]; I6H58_03525 [QQC60030.1]; I6H58_05470 (PelF) [QQC58478.1]; I6H58_03475 [QQC60020.1]; I6H58_03465 [QQC60018.1]; I6H58_02965 [QQC59937.1]; I6H58_09430 [QQC60549.1]; I6H58_03210 [QQC59978.1]; I6H58_04815 [QQC60245.1]; I6H58_03490 [QQC60023.1]; I6H58_01215 [QQC59645.1]; I6H58_03520 [QQC60029.1]
GT4+GT2 (1): I6H58_04825 [QQC60247.1]
GT20 (1): I6H58_04250 (OtsB) [QQC60149.1]
GT28 (1): I6H58_02115 (MurG) [QQC59800.1]
GT39 (1): I6H58_03585 [QQC60040.1]
GT51 (1): I6H58_08480 [QQC58987.1]
GT87 (1): I6H58_05540 [QQC58487.1]
GT119 (2): I6H58_02120 [QQC59801.1]; I6H58_06995 [QQC58728.1]
GTnc (1): I6H58_04805 [QQC60243.1]
CE14 (1): I6H58_03705 (McA) [QQC60444.1]
CBM50 (1): I6H58_10280 [QQC59308.1]